Organism: Vaccinium macrocarpon
Source: MapMan bin assignment (PLAZA 5.0)

Genes assigned to this bin (1):
- vmacro12769

MapMan bin: RNA biosynthesis > transcriptional regulation > bZIP  transcription factor superfamily > transcription factor (DOG)
Identifier: 15.5.4.2
Parent bin: RNA biosynthesis > transcriptional regulation > bZIP  transcription factor superfamily
